Lipid IV(A) biosynthesis in Paramagnetospirillum kuznetsovii

Class: Glycolipid biosynthesis. Proteins placed by automatic annotation (unreviewed entries).

Sub-pathway: lipid IV(A) from (3R)-3-hydroxytetradecanoyl-[acyl-carrier-protein] and UDP-N-acetyl-alpha-D-glucosamine
Step 1 of 6: acyl-[acyl-carrier-protein]--UDP-N-acetylglucosamine O-acyltransferase (EC 2.3.1.129). Genes: lpxA (CU669_07765, A0A364NZU5)
  a (3R)-hydroxyacyl-[ACP] + UDP-N-acetyl-alpha-D-glucosamine = a UDP-3-O-[(3R)-3-hydroxyacyl]-N-acetyl-alpha-D-glucosamine + holo-[ACP] [RHEA:67812]
Step 2 of 6: UDP-3-O-acyl-N-acetylglucosamine deacetylase (EC 3.5.1.108). Genes: lpxC (CU669_04965, A0A364P1K5)
  a UDP-3-O-[(3R)-3-hydroxyacyl]-N-acetyl-alpha-D-glucosamine + H2O = a UDP-3-O-[(3R)-3-hydroxyacyl]-alpha-D-glucosamine + acetate [RHEA:67816]
Step 6 of 6: tetraacyldisaccharide 4'-kinase (EC 2.7.1.130). Genes: lpxK (CU669_12305, A0A364NXD6)
  a lipid A disaccharide + ATP = a lipid IVA + ADP + H(+) [RHEA:67840]
